Organism: Fictibacillus aquaticus. Proteins placed by automatic annotation (unreviewed entries).

Sub-pathway: iminoaspartate from L-aspartate (oxidase route)
Step 1 of 1: L-aspartate oxidase (EC 1.4.3.16). Genes: nadB (CGZ90_09215, A0A235FAN0)
  L-aspartate + O2 = iminosuccinate + H2O2 [RHEA:25876]

Sub-pathway: nicotinate D-ribonucleotide from nicotinate
Step 1 of 1: nicotinate phosphoribosyltransferase (EC 6.3.4.21). Genes: CGZ90_17950 (A0A235F4V1), CGZ90_17555 (A0A235F519)
  5-phospho-alpha-D-ribose 1-diphosphate + nicotinate + ATP + H2O = nicotinate beta-D-ribonucleotide + ADP + phosphate + diphosphate [RHEA:36163]
Step 1 of 1: nicotinate phosphoribosyltransferase (EC 6.3.4.21); nicotinate-nucleotide diphosphorylase (carboxylating) (EC 2.4.2.19). Genes: CGZ90_10170 (A0A235FBA8)
  5-phospho-alpha-D-ribose 1-diphosphate + nicotinate + ATP + H2O = nicotinate beta-D-ribonucleotide + ADP + phosphate + diphosphate [RHEA:36163]
  nicotinate beta-D-ribonucleotide + CO2 + diphosphate = quinolinate + 5-phospho-alpha-D-ribose 1-diphosphate + 2 H(+) [RHEA:12733]

Sub-pathway: quinolinate from L-kynurenine
Step 2 of 3: kynureninase (EC 3.7.1.3). Genes: kynU (CGZ90_13980, A0A235F7B5)
  L-kynurenine + H2O = anthranilate + L-alanine + H(+) [RHEA:16813]
  3-hydroxy-L-kynurenine + H2O = 3-hydroxyanthranilate + L-alanine + H(+) [RHEA:25143]

Sub-pathway: quinolinate from iminoaspartate
Step 1 of 1: quinolinate synthase (EC 2.5.1.72). Genes: nadA (CGZ90_09205, A0A235F9W2)
  iminosuccinate + dihydroxyacetone phosphate = quinolinate + phosphate + 2 H2O + H(+) [RHEA:25888]

Sub-pathway: nicotinate D-ribonucleotide from quinolinate
Step 1 of 1: nicotinate-nucleotide diphosphorylase (carboxylating) (EC 2.4.2.19). Genes: CGZ90_09210 (A0A235FAQ1)
  nicotinate beta-D-ribonucleotide + CO2 + diphosphate = quinolinate + 5-phospho-alpha-D-ribose 1-diphosphate + 2 H(+) [RHEA:12733]

Sub-pathway: deamido-NAD(+) from nicotinate D-ribonucleotide
Step 1 of 1: nicotinate-nucleotide adenylyltransferase (EC 2.7.7.18). Genes: nadD (CGZ90_17955, A0A235F5X3), nadD (CGZ90_08840, A0A235F9J9)
  nicotinate beta-D-ribonucleotide + ATP + H(+) = deamido-NAD(+) + diphosphate [RHEA:22860]

Sub-pathway: NAD(+) from deamido-NAD(+) (ammonia route)
Step 1 of 1: NAD(+) synthase (EC 6.3.1.5). Genes: nadE (CGZ90_01850, A0A235FBD6)
  deamido-NAD(+) + NH4(+) + ATP = AMP + diphosphate + NAD(+) + H(+) [RHEA:21188]

Pathway: NAD(+) biosynthesis (cofactor biosynthesis) in Fictibacillus aquaticus.
